Organism: Xenopus tropicalis

Inferred computationally, by protein orthology, from the curated human pathway; names of forms and residue numbers follow that pathway's proteins.

Steps:

1. Advanced glycosylation end product-specific receptor (AGER/RAGE) is a multiligand receptor
hmcn2 [plasma membrane] + AGER ligands [extracellular region] => AGER ligands:AGER [plasma membrane]
Where:
  AGER ligands = any of AGE adducts:Peptide, S100A12 dimer, HMGB1, APP(672-713)
  AGE adducts:Peptide = complex of Peptide, AGE adducts
  AGE adducts = any of NECML, N(6)-(1-carboxyethyl)-L-lysine
  NECML = N(6)-carboxymethyl-L-lysine
  S100A12 dimer = complex of 2 s100p(2-92)
  AGER ligands:AGER = complex of hmcn2, AGER ligands
PMID: 8672512, 8751438, 7592757, 19672558, 10531386, 16133426, 10399917

Genes (4): app, hmcn2, hmgb1, s100p

Pathway: Advanced glycosylation endproduct receptor signaling
Reactome R-XTR-879415

Part of: Innate Immune System

PMID: 8672512, 8751438, 7592757, 10531386, 16133426, 11723063, 15173891, 10399917